One subsystem of EMBL GEMs Vibrio toranzoniae CECT 7225, a genome-scale metabolic model of Vibrio toranzoniae CECT 7225: 3 reactions and 3 genes.
The model file names no subsystems; reactions are grouped by the subsystem or pathway that their identifiers have in BiGG, VMH, KEGG or MetaCyc, so a group may be only a fragment of its pathway.

reaction | equation | compartment | EC | gene rule | PMID
L-alanine dehydrogenase | L-Alanine + H2O + NAD+ → H+ + NADH + Ammonium + Pyruvate | cytosol | 1.4.1.1 | ald [WP_060468044_1] | -
Carboxyspermidine dehydrogenase | L-Aspartate 4-semialdehyde + H+ + NADPH + Putrescine → H2O + NADP+ + Carboxyspermidine | cytosol | 1.5.1.43 | OCU50_RS05375 [WP_060467470_1] | -
Carboxynorspermidine decarboxylase | H+ + Carboxyspermidine → CO2 + Spermidine | cytosol | 4.1.1.96 | nspC [WP_060467471_1] | -

Genes: ald, nspC, OCU50_RS05375

Subsystem: Amino Acid Metabolism